Pathway: Other types of O-glycan biosynthesis - Streptomyces angustmyceticus
KEGG pathway sanu00514
Organism: Streptomyces angustmyceticus (Prokaryotes > Bacteria > Actinomycetota > Streptomyces)
Derived from the reference map by orthology, which does not show that the pathway is active here.
Class: Metabolism > Glycan biosynthesis and metabolism

Reactions
- Dolichyl phosphate D-mannose + [Protein]-L-serine <=> Dolichyl phosphate + G13027 (R07620, EC 2.4.1.109). Catalysed by dolichyl-phosphate-mannose-protein mannosyltransferase: K7396_21525.
